Alpha-ribazole biosynthesis in Sneathiella litorea

Class: Nucleoside biosynthesis. Proteins placed by automatic annotation (unreviewed entries).

Sub-pathway: alpha-ribazole from 5,6-dimethylbenzimidazole
Step 1 of 2: nicotinate-nucleotide--dimethylbenzimidazole phosphoribosyltransferase (EC 2.4.2.21). Genes: cobT (GQE98_00675, A0A6L8W2I8)
  5,6-dimethylbenzimidazole + nicotinate beta-D-ribonucleotide = alpha-ribazole 5'-phosphate + nicotinate + H(+) [RHEA:11196]
